TRNA-queuosine biosynthesis in Paenirhodobacter huangdaonensis

Class: tRNA modification. Proteins placed by automatic annotation (unreviewed entries).

Member: tRNA-guanosine(34) preQ1 transglycosylase (EC 2.4.2.29). Genes: tgt (EOW66_04960, A0A443LXK8)
  7-aminomethyl-7-carbaguanine + guanosine(34) in tRNA = 7-aminomethyl-7-carbaguanosine(34) in tRNA + guanine [RHEA:24104]
Member: S-adenosylmethionine:tRNA ribosyltransferase-isomerase (EC 2.4.99.17). Genes: queA (EOW66_04520, A0A3S3NBX2)
  7-aminomethyl-7-carbaguanosine(34) in tRNA + S-adenosyl-L-methionine = epoxyqueuosine(34) in tRNA + adenine + L-methionine + 2 H(+) [RHEA:32155]
Member: epoxyqueuosine reductase (EC 1.17.99.6). Genes: queG (EOW66_11085, A0A443LQT9)
  epoxyqueuosine(34) in tRNA + AH2 = queuosine(34) in tRNA + A + H2O [RHEA:32159]
